D-gluconate degradation in Xylaria multiplex

Class: Carbohydrate acid metabolism. Proteins placed by automatic annotation (unreviewed entries).

Member: gluconokinase (EC 2.7.1.12). Genes: GQX73_g2676 (A0A7C8MT78)
  D-gluconate + ATP = 6-phospho-D-gluconate + ADP + H(+) [RHEA:19433]
